Pathway: Valine, leucine and isoleucine biosynthesis - Sinocyclocheilus rhinocerous
KEGG pathway srx00290
Organism: Sinocyclocheilus rhinocerous (Eukaryotes > Animals > Fishes > Cypriniformes)
Projected from a reference pathway through KEGG orthologs, so not all of it need apply to this organism.
Class: Metabolism > Amino acid metabolism

Reactions
  3-Methyl-2-oxobutanoic acid => L-Valine. L-Valine + 2-Oxoglutarate <=> 3-Methyl-2-oxobutanoic acid + L-Glutamate (R01214, EC 2.6.1.42). Catalysed by branched-chain amino acid aminotransferase: 107725514, 107729480, bcat1 (107744911).
  (S)-3-Methyl-2-oxopentanoic acid => L-Isoleucine. L-Isoleucine + 2-Oxoglutarate <=> (S)-3-Methyl-2-oxopentanoic acid + L-Glutamate (R02199, EC 2.6.1.42). Catalysed by branched-chain amino acid aminotransferase: 107725514, 107729480, bcat1.
  L-Threonine => 2-Oxobutanoate. L-Threonine <=> 2-Oxobutanoate + Ammonia (R00996, EC 4.3.1.19). Catalysed by threonine dehydratase: 107708194; L-serine/L-threonine ammonia-lyase: 107725348, 107751773.
  L-Leucine <=> 4-Methyl-2-oxopentanoate. L-Leucine + 2-Oxoglutarate <=> 4-Methyl-2-oxopentanoate + L-Glutamate (R01090, EC 2.6.1.42). Catalysed by branched-chain amino acid aminotransferase: 107725514, 107729480, bcat1.
